Organism: Clostridium fermenticellae. Proteins placed by automatic annotation (unreviewed entries).

Member: beta-ketoacyl-[acyl-carrier-protein] synthase III (EC 2.3.1.180); branched-chain beta-ketoacyl-[acyl-carrier-protein] synthase (EC 2.3.1.300). Genes: fabH (D4Z93_12775, A0A386H6E3)
  malonyl-[ACP] + acetyl-CoA + H(+) = 3-oxobutanoyl-[ACP] + CO2 + CoA [RHEA:12080]
  2-methylpropanoyl-CoA + malonyl-[ACP] + H(+) = 4-methyl-3-oxopentanoyl-[ACP] + CO2 + CoA [RHEA:42268]
  3-methylbutanoyl-CoA + malonyl-[ACP] + H(+) = 5-methyl-3-oxohexanoyl-[ACP] + CO2 + CoA [RHEA:42272]
  (2S)-2-methylbutanoyl-CoA + malonyl-[ACP] + H(+) = (4S)-4-methyl-3-oxohexanoyl-[ACP] + CO2 + CoA [RHEA:42276]
Member: 3-oxoacyl-[acyl-carrier-protein] reductase (EC 1.1.1.100). Genes: fabG (D4Z93_12760, A0A386H6W1)
  a (3R)-hydroxyacyl-[ACP] + NADP(+) = a 3-oxoacyl-[ACP] + NADPH + H(+) [RHEA:17397]
Member: beta-ketoacyl-[acyl-carrier-protein] synthase I (EC 2.3.1.41); beta-ketoacyl-[acyl-carrier-protein] synthase II (EC 2.3.1.179). Genes: fabF (D4Z93_12755, A0A386H6F2)
  a fatty acyl-[ACP] + malonyl-[ACP] + H(+) = a 3-oxoacyl-[ACP] + holo-[ACP] + CO2 [RHEA:22836]
  (9Z)-hexadecenoyl-[ACP] + malonyl-[ACP] + H(+) = 3-oxo-(11Z)-octadecenoyl-[ACP] + holo-[ACP] + CO2 [RHEA:55040]
Other members. Genes: acpP (D4Z93_05705, A0A386H2Y1), accB (D4Z93_12750, A0A386H6M9)

Pathway: fatty acid biosynthesis (lipid metabolism) in Clostridium fermenticellae.
